Monoterpenoid biosynthesis - Rhodamnia argentea (silver malletwood)
KEGG pathway rarg00902
Organism: Rhodamnia argentea (silver malletwood) (Eukaryotes > Plants > Eudicots > Myrtle family)
The steps and any description are KEGG's general ones. This genome's genes are matched to them by orthology.
Class: Metabolism > Metabolism of terpenoids and polyketides

Monoterpenoids (C10 terpenoids) are a group of terpenoids consisting of two isoprene units. They are derived from geranyl diphosphate (GPP). Most monoterpenoids are volatile oils with highly distinctive aromas and flavors, such as essential oils, turpentine, and oleoresins of coniferous plants. This map shows some examples. The monoterpene ketone l-menthone is specifically converted to l-menthol and d-neomenthol in mature peppermint leaves. The iridoids constitute a family of highly oxygenated monoterpenes, mixtures of which are present in many medicinal plants, such as valerian. They are derived from geraniol or nerol via oxidation of a terminal methyl group. The cyclopentane ring of loganin can itself be cleaved in a further P450-dependent step, leading to secologanin, which provides the carbon skeleton for many powerfully bioactive secondary metabolites of indole alkaloids.

Reactions
  (6E)-8-Hydroxygeraniol => (6E)-8-Oxogeranial. (6E)-8-Hydroxygeraniol + 2 NADP+ <=> (6E)-8-Oxogeranial + 2 NADPH + 2 H+ (R08499, EC 1.1.1.324). Catalysed by 8-hydroxygeraniol dehydrogenase: 115739421, 115739430, 115754903, 125316724.
  Geranyl diphosphate => (S)-Limonene. Geranyl diphosphate <=> (S)-Limonene + Diphosphate (R02013, EC 4.2.3.16). Catalysed by (+)-alpha-terpineol/(4S)-limonene synthase: 115731130, 115733698, 115747624, 115752364, 125312647, 125312648, 125312649.
  (-)-Menthone => (+)-Neomenthol. (+)-Neomenthol + NADP+ <=> (-)-Menthone + NADPH + H+ (R02548, EC 1.1.1.208). Catalysed by (+)-neomenthol dehydrogenase: 115732004, 115733687, 115733749, 115735541, 115748571, 115748573, 115756124, 115756126, 115756127, 115756128, 125312770, 125316687, 125316688, 125316689, 125316690, 125316692.
